Organism: Mycoplasma putrefaciens KS1. Proteins placed by automatic annotation (unreviewed entries).

Member: glucose-6-phosphate isomerase (EC 5.3.1.9). Genes: pgiB (MPUT_0271, A0A7U3ZSD3)
  alpha-D-glucose 6-phosphate = beta-D-fructose 6-phosphate [RHEA:11816]
Member: triose-phosphate isomerase (EC 5.3.1.1). Genes: tpiA (MPUT_0600, A0A7U4E9W4)
  D-glyceraldehyde 3-phosphate = dihydroxyacetone phosphate [RHEA:18585]

Pathway: gluconeogenesis (carbohydrate biosynthesis) in Mycoplasma putrefaciens KS1.
